Organism: Davidia involucrata
Source: MapMan bin assignment (PLAZA 5.0)

Kinase component beta-AURORA (1):
Dinv32393

Component INCENP/WYRD (2):
Dinv10337, Dinv40862

Component BORR (2):
Dinv05687, Dinv13358

MapMan bin: Cell cycle organisation > mitosis and meiosis > chromosome segregation > centromere assembly and maintenance > chromosome passenger complex (CPC)
Identifier: 13.3.2.2.1
Parent bin: Cell cycle organisation > mitosis and meiosis > chromosome segregation > centromere assembly and maintenance
Child terms with annotated genes: Cell cycle organisation > mitosis and meiosis > chromosome segregation > centromere assembly and maintenance > chromosome passenger complex (CPC) > kinase component beta-AURORA (1); Cell cycle organisation > mitosis and meiosis > chromosome segregation > centromere assembly and maintenance > chromosome passenger complex (CPC) > component INCENP/WYRD (2); Cell cycle organisation > mitosis and meiosis > chromosome segregation > centromere assembly and maintenance > chromosome passenger complex (CPC) > component BORR (2)
